Organism: Mixta theicola. Proteins placed by automatic annotation (unreviewed entries).

Sub-pathway: L-glutamate and succinate from L-arginine
Step 1 of 5: arginine N-succinyltransferase (EC 2.3.1.109). Genes: astA (COO59_04755, A0A2K1QDY4)
  succinyl-CoA + L-arginine = N(2)-succinyl-L-arginine + CoA + H(+) [RHEA:15185]
Step 4 of 5: succinylglutamate-semialdehyde dehydrogenase (EC 1.2.1.71). Genes: astD (COO59_04750, A0A2K1QDX3)
  N-succinyl-L-glutamate 5-semialdehyde + NAD(+) + H2O = N-succinyl-L-glutamate + NADH + 2 H(+) [RHEA:10812]
Step 5 of 5: succinylglutamate desuccinylase (EC 3.5.1.96). Genes: astE (COO59_04740, A0A2K1QDV2)
  N-succinyl-L-glutamate + H2O = L-glutamate + succinate [RHEA:15169]

Pathway: L-arginine degradation via AST pathway (amino-acid degradation) in Mixta theicola.
